FoF1-type ATP synthase in Mycoplasmoides pneumoniae M129 ATCC 29342

Genome GCF_000027345.1 (Mycoplasmota); 8 of 12 orthologous groups present.

- AtpA, FoF1-type ATP synthase, alpha subunit (COG0056; EC 7.1.2.2): MPN_RS03420 (WP_010874957.1, 518 aa)
- AtpD, FoF1-type ATP synthase, beta subunit (COG0055; EC 7.1.2.2): MPN_RS03410 (WP_010874955.1, 475 aa)
- AtpG, FoF1-type ATP synthase, gamma subunit (COG0224; EC 7.1.2.2): MPN_RS03415 (WP_010874956.1, 279 aa)
- AtpH, FoF1-type ATP synthase, delta subunit (COG0712; EC 7.1.2.2): MPN_RS03425 (WP_010874958.1, 178 aa)
- AtpC, FoF1-type ATP synthase, epsilon subunit (COG0355; EC 7.1.2.2): MPN_RS03405 (WP_010874954.1, 133 aa)
- AtpB, FoF1-type ATP synthase, membrane subunit a (COG0356; EC 7.1.2.2): MPN_RS03440 (WP_010874961.1, 293 aa)
- AtpF, FoF1-type ATP synthase, membrane subunit b or b' (COG0711; EC 7.1.2.2): MPN_RS03430 (WP_010874959.1, 207 aa)
- AtpE, FoF1-type ATP synthase, membrane subunit c/Archaeal/vacuolar-type H+-ATPase, subunit K (COG0636; EC 7.1.2.2): MPN_RS03435 (WP_010874960.1, 105 aa)
Not found in this genome: AtpI (COG3312), AtpZ (COG5336), Atp1 (COG5756), AtpR (COG5757)
